UMP biosynthesis via salvage pathway in Slackia isoflavoniconvertens

Class: Pyrimidine metabolism. Proteins placed by automatic annotation (unreviewed entries).

Sub-pathway: UMP from uracil
Step 1 of 1: uracil phosphoribosyltransferase (EC 2.4.2.9). Genes: upp (DMP05_06020, A0A3N0ICB5)
  UMP + diphosphate = 5-phospho-alpha-D-ribose 1-diphosphate + uracil [RHEA:13017]
